gamma-resorcylate degradation I in Hypericibacter adhaerens
Subsystem of Hypericibacter-adhaerens (paromita98/RECONSTRUCTION-OF-GENOME-SCALE-METABOLIC-MODEL), a genome-scale metabolic model of Hypericibacter adhaerens. It holds 5 reactions.

- O2 + Hydroxyquinol => 2 H+ + Maleylacetate in the cytosol. Benzene-1,2,4-triol:oxygen 1,2-oxidoreductase (decyclizing) (EC 1.13.11.37), no gene assigned. KEGG R03891; MetaNetX MNXR108506.
- H+ + NADH + Maleylacetate => NAD + 3-Oxoadipate in the cytosol. 3-oxoadipate:NAD+ oxidoreductase (EC 1.3.1.32), no gene assigned. KEGG R02988; MetaNetX MNXR107871.
- H+ + NADPH + Maleylacetate => NADP + 3-Oxoadipate in the cytosol. 3-oxoadipate:NADP+ oxidoreductase (EC 1.3.1.32), no gene assigned. KEGG R02989; MetaNetX MNXR107872.
- O2 + Hydroxyquinol => 2 H+ + 3-Hydroxy-cis,cis-muconate in the cytosol. Benzene-1,2,4-triol:oxygen 1,2-oxidoreductase (decyclizing) (EC 1.13.11.37), no gene assigned. KEGG R03891; MetaNetX MNXR108506.
- H+ + NADH + 5-Methylmaleylacetate => NAD + 2-Methyl-3-oxoadipate in the cytosol. maleylacetate reductase (EC 1.3.1.32), no gene assigned.